Pathway: alpha-Linolenic acid metabolism - Pyxicephalus adspersus (African bullfrog)
KEGG pathway pads00592
Organism: Pyxicephalus adspersus (African bullfrog) (Eukaryotes > Animals > Amphibians > Anura)
Genes are placed on KEGG's reference pathway by orthology. The organism may not use every step.
Only part of this genome's gene assignments is listed here.
Class: Metabolism > Lipid metabolism

## Reactions
  OPC8-CoA => trans-2-Enoyl-OPC8-CoA. OPC8-CoA + FAD <=> trans-2-Enoyl-OPC8-CoA + FADH2 (R07888, EC 1.3.3.6). Catalysed by acyl-CoA oxidase: ACOX1 (140325397), ACOX3 (140327500).
  3-Oxo-OPC8-CoA => OPC6-CoA. OPC6-CoA + Acetyl-CoA <=> CoA + 3-Oxo-OPC8-CoA (R07891, EC 2.3.1.16). Catalysed by acetyl-CoA acyltransferase 1: ACAA1 (140331193).
  OPC6-CoA => trans-2-Enoyl-OPC6-CoA. OPC6-CoA + FAD <=> trans-2-Enoyl-OPC6-CoA + FADH2 (R07892, EC 1.3.3.6). Catalysed by acyl-CoA oxidase: ACOX1, ACOX3.
  3-Oxo-OPC6-CoA => OPC4-CoA. OPC4-CoA + Acetyl-CoA <=> CoA + 3-Oxo-OPC6-CoA (R07895, EC 2.3.1.16). Catalysed by acetyl-CoA acyltransferase 1: ACAA1.
  OPC4-CoA => trans-2-Enoyl-OPC4-CoA. OPC4-CoA + FAD <=> trans-2-Enoyl-OPC4-CoA + FADH2 (R07896, EC 1.3.3.6). Catalysed by acyl-CoA oxidase: ACOX1, ACOX3.
  3-Oxo-OPC4-CoA => (+)-7-Isojasmonic acid CoA. (+)-7-Isojasmonic acid CoA + Acetyl-CoA <=> CoA + 3-Oxo-OPC4-CoA (R07899, EC 2.3.1.16). Catalysed by acetyl-CoA acyltransferase 1: ACAA1.
  (9Z,12Z,15Z)-Octadecatrienoic acid => Stearidonic acid. (9Z,12Z,15Z)-Octadecatrienoic acid + Reduced acceptor + Oxygen <=> Stearidonic acid + Acceptor + 2 H2O (R07861, EC 1.14.19.-). Catalysed by acyl-CoA 6-desaturase (Delta-6 desaturase): 140337910.
  Phosphatidylcholine => (9Z,12Z,15Z)-Octadecatrienoic acid. Phosphatidylcholine + H2O <=> 1-Acyl-sn-glycero-3-phosphocholine + (9Z,12Z,15Z)-Octadecatrienoic acid (R07859, EC 3.1.1.4). Catalysed by secretory phospholipase A2: PLA2G12A (140326801), 140335995, PLA2G1B (140338606), PLA2G12B (140338829), 140341142, 140341454, PROCA1 (140343519); phospholipase B1, membrane-associated: PLB1 (140329916), 140342720; cytosolic phospholipase A2: 140341768, 140341858; calcium-independent phospholipase A2: PLA2G6 (140337399).
